EMBL GEMs Mycoplasma gallinarum DSM 19816: Transport, extracellular
Organism: Mycoplasma gallinarum DSM 19816
25 reactions and 3 genes.
The model file names no subsystems; reactions are grouped by the subsystem or pathway that their identifiers have in BiGG, VMH, KEGG or MetaCyc, so a group may be only a fragment of its pathway.

1. 4 aminobutyrate reversible transport in via proton symport (ABUTt2r)
   4-Aminobutanoate [extracellular space] + H+ [extracellular space] <=> 4-Aminobutanoate [cytosol] + H+ [cytosol]

2. Acetaldehyde reversible transport (ACALDt)
   Acetaldehyde [extracellular space] <=> Acetaldehyde [cytosol]
   Genes: none (spontaneous)

3. 2 oxoglutarate reversible transport via symport (AKGt2r)
   2-Oxoglutarate [extracellular space] + H+ [extracellular space] <=> 2-Oxoglutarate [cytosol] + H+ [cytosol]

4. Butyrate transport via proton symport, reversible (BUTt2r)
   Butyrate (n-C4:0) [extracellular space] + H+ [extracellular space] <=> Butyrate (n-C4:0) [cytosol] + H+ [cytosol]

5. Benzoate transport (diffusion) (BZt)
   Benzoate [extracellular space] <=> Benzoate [cytosol]
   Genes: none (spontaneous)

6. CO2 transporter via diffusion (CO2t)
   CO2 [extracellular space] <=> CO2 [cytosol]
   Genes: none (spontaneous)

7. Deoxycytidine transport in via proton symport (DCYTt2)
   Deoxycytidine [extracellular space] + H+ [extracellular space] => Deoxycytidine [cytosol] + H+ [cytosol]

8. Glycolate transport via proton symport, reversible (GLYCLTt2r)
   Glycolate [extracellular space] + H+ [extracellular space] <=> Glycolate [cytosol] + H+ [cytosol]

9. Guanine transport (GUAt)
   Guanine [extracellular space] <=> Guanine [cytosol]

10. H2O transport via diffusion (H2Ot)
   H2O [extracellular space] <=> H2O [cytosol]
   Genes: none (spontaneous)

11. H2St
   Hydrogen sulfide [extracellular space] <=> Hydrogen sulfide [cytosol]
   Genes: none (spontaneous)

12. Potassium reversible transport  via proton symport (Kt2r)
   H+ [extracellular space] + Potassium [extracellular space] => H+ [cytosol] + Potassium [cytosol]
   Genes: WP_027332640.1 or (WP_027332640.1 and WP_027332641.1)

13. L lysine reversible transport via proton symport (LYSt2r)
   H+ [extracellular space] + L-Lysine [extracellular space] => H+ [cytosol] + L-Lysine [cytosol]

14. L methionine reversible transport via proton symport (METt2r)
   H+ [extracellular space] + L-Methionine [extracellular space] <=> H+ [cytosol] + L-Methionine [cytosol]

15. Nicotinic acid transport (NACt)
   Nicotinate [extracellular space] => Nicotinate [cytosol]

16. Nicotinamide acid uptake (NCAMUP)
   Nicotinamide [extracellular space] => Nicotinamide [cytosol]

17. Ammonia reversible transport (NH4t)
   Ammonium [extracellular space] <=> Ammonium [cytosol]
   Genes: none (spontaneous)

18. NMN permease (NMNP)
   NMN [extracellular space] => NMN [cytosol]

19. O2 transport  diffusion (O2t)
   O2 [extracellular space] <=> O2 [cytosol]
   Genes: none (spontaneous)

20. Putrescine transport in via proton symport, reversible (PTRCt2)
   H+ [extracellular space] + Putrescine [extracellular space] => H+ [cytosol] + Putrescine [cytosol]

21. Putrescine/ornithine antiporter (PTRCORNt7)
   Ornithine [cytosol] + Putrescine [extracellular space] <=> Putrescine [cytosol] + Ornithine [extracellular space]
   Genes: WP_027332945.1

22. Ornithine transport via diffusion (ORNt)
   Ornithine [extracellular space] <=> Ornithine [cytosol]

23. Thiamine transport in via proton symport (THMt2)
   H+ [extracellular space] + Thiamin [extracellular space] => H+ [cytosol] + Thiamin [cytosol]

24. Uracil transport via facilated diffusion (URAt)
   Uracil [extracellular space] <=> Uracil [cytosol]

25. Xanthosine transport in via proton symport (XTSNt2)
   H+ [extracellular space] + Xanthosine [extracellular space] <=> H+ [cytosol] + Xanthosine [cytosol]

Genes: WP_027332640.1, WP_027332641.1, WP_027332945.1